Alpha-ribazole biosynthesis in Vibrio tapetis subsp. tapetis

Class: Nucleoside biosynthesis. Proteins placed by automatic annotation (unreviewed entries).

Sub-pathway: alpha-ribazole from 5,6-dimethylbenzimidazole
Step 1 of 2: nicotinate-nucleotide--dimethylbenzimidazole phosphoribosyltransferase (EC 2.4.2.21). Genes: cobT (VTAP4600_A0502, A0A2N8Z994)
  5,6-dimethylbenzimidazole + nicotinate beta-D-ribonucleotide = alpha-ribazole 5'-phosphate + nicotinate + H(+) [RHEA:11196]
